cGMP-PKG signaling pathway - Camelus bactrianus (Bactrian camel)
KEGG pathway cbai04022
Organism: Camelus bactrianus (Bactrian camel) (Eukaryotes > Animals > Mammals > Artiodactyla)
The steps and any description are KEGG's general ones. This genome's genes are matched to them by orthology.
Class: Environmental Information Processing > Signal transduction

Cyclic GMP (cGMP) is the intracellular second messenger that mediates the action of nitric oxide (NO) and natriuretic peptides (NPs), regulating a broad array of physiologic processes. The elevated intracellular cGMP level exerts its physiological action through two forms of cGMP-dependent protein kinase (PKG), cGMP-regulated phosphodiesterases (PDE2, PDE3) and cGMP-gated cation channels, among which PKGs might be the primary mediator. PKG1 isoform-specific activation of established substrates leads to reduction of cytosolic calcium concentration and/or decrease in the sensitivity of myofilaments to Ca2+ (Ca2+-desensitization), resulting in smooth muscle relaxation. In cardiac myocyte, PKG directly phosphorylates a member of the transient potential receptor canonical channel family, TRPC6, suppressing this nonselective ion channel's Ca2+ conductance, G-alpha-q agonist-induced NFAT activation, and myocyte hypertrophic responses. PKG also opens mitochondrial ATP-sensitive K+ (mitoKATP) channels and subsequent release of ROS triggers cardioprotection.

[Interactions and regulation (reference wiring, genes placed by orthology)]
- AGTR1 group (AGTR1, EDNRA, EDNRB, ADRA1A, ADRA1B, ADRA1D, ADRA2A, ADRA2B, ADRA2C) activates GNAQ/GNA11 and GNA12/GNA13/105067606 [GNA12].
- AGTR1 group indirectly activates TRPC6.
- GNAQ/GNA11 activates PLCB2 group (PLCB2, PLCB4, PLCB1, PLCB3).
- PLCB2 group activates D-myo-Inositol 1,4,5-trisphosphate.
- D-myo-Inositol 1,4,5-trisphosphate activates ITPR1/ITPR2/ITPR3.
- GNA12/GNA13/105067606 [GNA12] indirectly activates RHOA.
- RHOA activates ROCK1/ROCK2.
- ROCK1/ROCK2 inhibits PPP1CC group (PPP1CC, PPP1CB, PPP1CA, PPP1R12A) by phosphorylation.
- PPP1CC group inhibits MYL9 by phosphorylation.
- PPP3CB/PPP3CA/PPP3CC activates NFATC1 group (NFATC1, NFATC2, NFATC3, NFATC4) by dephosphorylation.
- NFATC1 group binds MEF2A group (MEF2A, MEF2B, MEF2C, MEF2D) and the complex of GATA4 + SRF.
- NFATC1 group induces expression of MYH6/105068782 [MYH6_7], NPPB and TRPC6.
- Calcium cation activates CALM1 group (CALM1, CALM2, CALM3, CALML4, CALML6, 105074723 [CALM]).
- CALM1 group activates MYLK group (MYLK, MYLK4, MYLK2, MYLK3).
- MYLK group activates MYL9 by phosphorylation.
- NPPA activates NPR1.
- NPR1 activates 3',5'-Cyclic GMP.
- 3',5'-Cyclic GMP activates PRKG1/PRKG2, CNGA1/CNGB1 and PDE2A.
- 3',5'-Cyclic GMP inhibits PDE3A/PDE3B.
- PRKG1/PRKG2 activates SLC8A3/SLC8A1/SLC8A2, ATP1A1 group (ATP1A1, ATP1A3, ATP1B4, ATP1B2, ATP1B1, ATP1B3, 105069515 [ATP1A], 105069516 [ATP1A]) and ATP2B3 group (ATP2B3, ATP2B4, ATP2B1, ATP2B2).
- PRKG1/PRKG2 indirectly activates PRKCE.
- PRKG1/PRKG2 activates KCNMA1 group (KCNMA1, KCNU1, KCNMB1, KCNMB2, KCNMB3, KCNMB4), RGS2, GTF2I, IRAG1, PLN, CREB1 group (CREB1, ATF2, ATF4, CREB3L1, CREB3L3, CREB3L4, CREB3L2, CREB3, CREB5, ATF6B), BAD, VASP, RAF1 and PPP1CC group by phosphorylation.
- PRKG1/PRKG2 inhibits TRPC6, CACNA1C group (CACNA1C, CACNA1D, CACNA1F, CACNA1S) and PLCB2 group by phosphorylation.
- RGS2 indirectly inhibits GNAQ/GNA11.
- KCNMA1 group inhibits CACNA1C group.
- IRAG1 inhibits ITPR1/ITPR2/ITPR3.
- PLN binds ATP2A2/ATP2A3/ATP2A1.
- PRKCE activates KCNJ8.
- RAF1 activates MAP2K1/MAP2K2 by phosphorylation.
- MAP2K1/MAP2K2 activates MAPK3/MAPK1 by phosphorylation.
- NPPB activates NPR1.
- NPPC activates NPR2.
- NPR2 activates 3',5'-Cyclic GMP.
- ADCY1 group (ADCY1, ADCY2, ADCY3, ADCY4, ADCY5, ADCY6, ADCY7, ADCY8, ADCY9) activates 3',5'-Cyclic AMP.
- Hydrogen peroxide indirectly activates PRKCE.
- PRKCE inhibits VDAC1 group (VDAC1, VDAC2, VDAC3, SLC25A6, SLC25A5, SLC25A31, SLC25A4, PPIF).
- KNG1 activates BDKRB2.
- BDKRB2 activates GNAI2/GNAI1/GNAI3.
- GNAI2/GNAI1/GNAI3 activates PIK3CG/PIK3R6/PIK3R5.
- PIK3CG/PIK3R6/PIK3R5 activates AKT1/AKT3/AKT2.
- AKT1/AKT3/AKT2 activates NOS3 by phosphorylation.
- NOS3 activates Nitric oxide.
- Nitric oxide activates GUCY1A1 group (GUCY1A1, GUCY1A2, GUCY1B1, 105066302 [GUCY1B]).
- GUCY1A1 group activates 3',5'-Cyclic GMP.
- Adenosine activates ADORA1.
- ADORA1 activates GNAI2/GNAI1/GNAI3.
- OPRD1 activates GNAI2/GNAI1/GNAI3.
- INSR activates IRS1/IRS4/105078567 [IRS3].
- IRS1/IRS4/105078567 [IRS3] activates PIK3CG/PIK3R6/PIK3R5.
- ADRB1/ADRB2/ADRB3 activates GNAI2/GNAI1/GNAI3.
- GNAI2/GNAI1/GNAI3 activates NOS3.

[Genes]
- AGTR1 (105081270): type-1 angiotensin II receptor [K04166]
- EDNRA (105068664): endothelin-1 receptor [K04197]
- EDNRB (105083625): endothelin B receptor [K04198]
- ADRA1A (105063808): alpha-1A adrenergic receptor isoform X1 [K04135]
- ADRA1B (105065254): alpha-1B adrenergic receptor [K04136]
- ADRA1D (105083064): alpha-1D adrenergic receptor [K04137]
- ADRA2A (105080802): alpha-2A adrenergic receptor [K04138]
- ADRA2B (105072167): alpha-2B adrenergic receptor [K04139]
- ADRA2C (105072595): alpha-2C adrenergic receptor [K04140]
- GNAQ (105067298): guanine nucleotide-binding protein G(q) subunit alpha [K04634]
- GNA11 (105078179): guanine nucleotide-binding protein subunit alpha-11 [K04635]
- GNA12 (105078210): LOW QUALITY PROTEIN: guanine nucleotide-binding protein subunit alpha-12 [K04346]
- 105067606: LOW QUALITY PROTEIN: guanine nucleotide-binding protein subunit alpha-12-like [K04346]
- GNA13 (105063934): guanine nucleotide-binding protein subunit alpha-13 [K04639]
- TRPC6 (105083582): short transient receptor potential channel 6 [K04969]
- PPP3CB (105075369): serine/threonine-protein phosphatase 2B catalytic subunit beta isoform isoform X1 [K04348; EC 3.1.3.16]
- PPP3CA (105067906): serine/threonine-protein phosphatase 2B catalytic subunit alpha isoform [K04348; EC 3.1.3.16]
- PPP3CC (105068979): serine/threonine-protein phosphatase 2B catalytic subunit gamma isoform isoform X1 [K04348; EC 3.1.3.16]
- MEF2A (105075156): myocyte-specific enhancer factor 2A isoform X1 [K09260]
- MEF2B (105082602): myocyte-specific enhancer factor 2B-like [K09261]
- MEF2C (105074785): myocyte-specific enhancer factor 2C isoform X1 [K04454]
- MEF2D (105068121): LOW QUALITY PROTEIN: myocyte-specific enhancer factor 2D [K09262]
- NFATC1 (105069046): nuclear factor of activated T-cells, cytoplasmic 1 [K04446]
- NFATC2 (105071843): nuclear factor of activated T-cells, cytoplasmic 2 [K17332]
- NFATC3 (105074856): nuclear factor of activated T-cells, cytoplasmic 3 [K17333]
- NFATC4 (105068820): nuclear factor of activated T-cells, cytoplasmic 4 isoform X1 [K17334]
- SRF (105083797): serum response factor [K04378]
- GATA4 (105083371): transcription factor GATA-4 [K09183]
- 105068782: myosin-7 isoform X1 [K17751]
- MYH6 (105068784): myosin-6 [K17751]
- NPPB (105070961): natriuretic peptides B [K12335]
- NPPA (105070962): natriuretic peptides A [K12334]
- NPR1 (105068204): atrial natriuretic peptide receptor 1 [K12323; EC 4.6.1.2]
- NPPC (105069832): C-type natriuretic peptide [K12336]
- NPR2 (105067337): LOW QUALITY PROTEIN: atrial natriuretic peptide receptor 2 [K12324; EC 4.6.1.2]
- PRKG1 (105081869): cGMP-dependent protein kinase 1 isoform X1 [K07376; EC 2.7.11.12]
- PRKG2 (105084003): cGMP-dependent protein kinase 2 [K19477; EC 2.7.11.12]
- CACNA1C (105076642): voltage-dependent L-type calcium channel subunit alpha-1C [K04850]
- CACNA1D (105079596): voltage-dependent L-type calcium channel subunit alpha-1D [K04851]
- CACNA1F (105079415): voltage-dependent L-type calcium channel subunit alpha-1F isoform X1 [K04853]
- CACNA1S (105070011): voltage-dependent L-type calcium channel subunit alpha-1S [K04857]
- KCNMA1 (105075342): calcium-activated potassium channel subunit alpha-1 isoform X1 [K04936]
- KCNU1 (105066395): potassium channel subfamily U member 1 [K05274]
- KCNMB1 (105082639): LOW QUALITY PROTEIN: calcium-activated potassium channel subunit beta-1 [K04937]
- KCNMB2 (105063310): calcium-activated potassium channel subunit beta-2 [K04938]
- KCNMB3 (105063313): LOW QUALITY PROTEIN: calcium-activated potassium channel subunit beta-3 [K04939]
- KCNMB4 (105072054): calcium-activated potassium channel subunit beta-4 [K04941]
- SLC8A3 (105074715): sodium/calcium exchanger 3 [K05849]
- SLC8A1 (105078993): sodium/calcium exchanger 1 isoform X1 [K05849]
- SLC8A2 (105062734): sodium/calcium exchanger 2 [K05849]
- ATP1A1 (105079466): sodium/potassium-transporting ATPase subunit alpha-1 [K01539; EC 7.2.2.13]
- ATP1A3 (105062463): sodium/potassium-transporting ATPase subunit alpha-3 isoform X1 [K01539; EC 7.2.2.13]
- 105069515: sodium/potassium-transporting ATPase subunit alpha-2 isoform X1 [K01539; EC 7.2.2.13]
- 105069516: sodium/potassium-transporting ATPase subunit alpha-4 [K01539; EC 7.2.2.13]
- ATP1B4 (105075952): protein ATP1B4 isoform X1 [K01540]
- ATP1B2 (105077514): sodium/potassium-transporting ATPase subunit beta-2 [K01540]
- ATP1B1 (105068071): sodium/potassium-transporting ATPase subunit beta-1 [K01540]
- ATP1B3 (105066824): sodium/potassium-transporting ATPase subunit beta-3 [K01540]
- ATP2B3 (105076090): LOW QUALITY PROTEIN: plasma membrane calcium-transporting ATPase 3 [K05850; EC 7.2.2.10]
- ATP2B4 (105074573): plasma membrane calcium-transporting ATPase 4 [K05850; EC 7.2.2.10]
- ATP2B1 (105067005): plasma membrane calcium-transporting ATPase 1 [K05850; EC 7.2.2.10]
- ATP2B2 (105067459): plasma membrane calcium-transporting ATPase 2 [K05850; EC 7.2.2.10]
- RGS2 (105083989): regulator of G-protein signaling 2 [K18154]
- GTF2I (105082741): general transcription factor II-I isoform X1 [K03121]
- PLCB2 (105077045): 1-phosphatidylinositol 4,5-bisphosphate phosphodiesterase beta-2 [K05858; EC 3.1.4.11]
- PLCB4 (105082996): 1-phosphatidylinositol 4,5-bisphosphate phosphodiesterase beta-4 [K05858; EC 3.1.4.11]
- PLCB1 (105082997): 1-phosphatidylinositol 4,5-bisphosphate phosphodiesterase beta-1 isoform X1 [K05858; EC 3.1.4.11]
- PLCB3 (105070632): 1-phosphatidylinositol 4,5-bisphosphate phosphodiesterase beta-3 [K05858; EC 3.1.4.11]
- ITPR1 (105074761): LOW QUALITY PROTEIN: inositol 1,4,5-trisphosphate receptor type 1 [K04958]
- ITPR2 (105062304): inositol 1,4,5-trisphosphate receptor type 2 isoform X1 [K04959]
- ITPR3 (105064212): inositol 1,4,5-trisphosphate receptor type 3 [K04960]
- IRAG1 (105076631): protein MRVI1 isoform X1 [K12337]
- PLN (105077171): cardiac phospholamban [K05852]
- ATP2A2 (105080703): sarcoplasmic/endoplasmic reticulum calcium ATPase 2 [K05853; EC 7.2.2.10]
- ATP2A3 (105080845): sarcoplasmic/endoplasmic reticulum calcium ATPase 3 [K05853; EC 7.2.2.10]
- ATP2A1 (105082851): sarcoplasmic/endoplasmic reticulum calcium ATPase 1 isoform X1 [K05853; EC 7.2.2.10]
- RHOA (105080261): transforming protein RhoA [K04513]
- ROCK1 (105071393): rho-associated protein kinase 1 isoform X1 [K04514; EC 2.7.11.39]
- ROCK2 (105076019): rho-associated protein kinase 2 isoform X1 [K17388; EC 2.7.11.39]
- PPP1R12A (105072021): protein phosphatase 1 regulatory subunit 12A isoform X1 [K06270]
- PPP1CC (105080605): serine/threonine-protein phosphatase PP1-gamma catalytic subunit [K06269; EC 3.1.3.16]
- PPP1CB (105063807): serine/threonine-protein phosphatase PP1-beta catalytic subunit [K06269; EC 3.1.3.16]
- PPP1CA (105070330): LOW QUALITY PROTEIN: serine/threonine-protein phosphatase PP1-alpha catalytic subunit [K06269; EC 3.1.3.16]
- 105074723: calmodulin-like [K02183]
- CALM1 (105079857): calmodulin [K02183]
- CALM2 (105079032): calmodulin [K02183]
- CALM3 (105062547): calmodulin [K02183]
- CALML4 (105069522): calmodulin-like protein 4 [K02183]
- CALML6 (105071194): LOW QUALITY PROTEIN: calmodulin-like protein 6 [K02183]
- MYLK (105081637): myosin light chain kinase, smooth muscle isoform X1 [K00907; EC 2.7.11.18]
- MYLK4 (105079764): myosin light chain kinase family member 4 isoform X1 [K00907; EC 2.7.11.18]
- MYLK2 (105073583): myosin light chain kinase 2, skeletal/cardiac muscle [K00907; EC 2.7.11.18]
- MYLK3 (105065146): myosin light chain kinase 3 [K00907; EC 2.7.11.18]
- MYL9 (105073508): myosin regulatory light polypeptide 9 [K12755]
- CNGA1 (105074912): cGMP-gated cation channel alpha-1 [K04948]
- CNGB1 (105078675): cyclic nucleotide-gated cation channel beta-1-like [K04952]
- ADCY1 (105080525): adenylate cyclase type 1 [K08041; EC 4.6.1.1]
- ADCY2 (105081234): adenylate cyclase type 2 [K08042; EC 4.6.1.1]
- ADCY3 (105063873): adenylate cyclase type 3 isoform X1 [K08043; EC 4.6.1.1]
- ADCY4 (105068818): adenylate cyclase type 4 [K08044; EC 4.6.1.1]
- ADCY5 (105081635): adenylate cyclase type 5 [K08045; EC 4.6.1.1]
- ADCY6 (105076187): adenylate cyclase type 6 [K08046; EC 4.6.1.1]
- ADCY7 (105074271): adenylate cyclase type 7 isoform X1 [K08047; EC 4.6.1.1]
- ADCY8 (105082946): adenylate cyclase type 8 [K08048; EC 4.6.1.1]
- ADCY9 (105064797): adenylate cyclase type 9 [K08049; EC 4.6.1.1]
- PDE2A (105083343): cGMP-dependent 3',5'-cyclic phosphodiesterase [K18283; EC 3.1.4.17]
- PDE3A (105062274): LOW QUALITY PROTEIN: cGMP-inhibited 3',5'-cyclic phosphodiesterase A [K19021; EC 3.1.4.17]
- PDE3B (105076796): cGMP-inhibited 3',5'-cyclic phosphodiesterase B [K13296; EC 3.1.4.17]
- PDE5A (105067130): cGMP-specific 3',5'-cyclic phosphodiesterase isoform X1 [K13762; EC 3.1.4.35]
- GUCY1A1 (105069394): guanylate cyclase soluble subunit alpha-3 [K12318; EC 4.6.1.2]
- GUCY1A2 (105067608): guanylate cyclase soluble subunit alpha-2 [K12318; EC 4.6.1.2]
- GUCY1B1 (105069370): guanylate cyclase soluble subunit beta-1 [K12319; EC 4.6.1.2]
- 105066302: guanylate cyclase soluble subunit beta-2-like [K12319; EC 4.6.1.2]
- KNG1 (105072331): kininogen-1 [K03898]
- BDKRB2 (105079911): B2 bradykinin receptor [K03916]
- OPRD1 (105063504): delta-type opioid receptor [K04213]
- ADORA1 (105062241): adenosine receptor A1 [K04265]
- GNAI2 (105080234): guanine nucleotide-binding protein G(i) subunit alpha-2 [K04630]
- GNAI1 (105062385): guanine nucleotide-binding protein G(i) subunit alpha-1 [K04630]
- GNAI3 (105063651): guanine nucleotide-binding protein G(k) subunit alpha [K04630]
- INSR (105078270): insulin receptor isoform X1 [K04527; EC 2.7.10.1]
- IRS1 (105064075): insulin receptor substrate 1 [K16172]
- 105078567: uncharacterized protein LOC105078567 [K17445]
- IRS4 (105061987): insulin receptor substrate 4 [K17446]
- PIK3CG (105062421): phosphatidylinositol 4,5-bisphosphate 3-kinase catalytic subunit gamma isoform isoform X1 [K21289; EC 2.7.1.153]
- PIK3R6 (105077550): phosphoinositide 3-kinase regulatory subunit 6 isoform X1 [K21290]
- PIK3R5 (105077591): LOW QUALITY PROTEIN: phosphoinositide 3-kinase regulatory subunit 5 [K21290]
- AKT1 (105079975): RAC-alpha serine/threonine-protein kinase [K04456; EC 2.7.11.1]
- AKT3 (105083596): RAC-gamma serine/threonine-protein kinase [K04456; EC 2.7.11.1]
- AKT2 (105062855): RAC-beta serine/threonine-protein kinase [K04456; EC 2.7.11.1]
- NOS3 (105067010): nitric oxide synthase, endothelial [K13242; EC 1.14.13.39]
- ADRB1 (105080806): beta-1 adrenergic receptor [K04141]
- ADRB2 (105069859): beta-2 adrenergic receptor [K04142]
- ADRB3 (105062186): beta-3 adrenergic receptor [K04143]
- PRKCE (105079021): protein kinase C epsilon type [K18050; EC 2.7.11.13]
- KCNJ8 (105062284): ATP-sensitive inward rectifier potassium channel 8 [K05001]
- VDAC1 (105082119): LOW QUALITY PROTEIN: voltage-dependent anion-selective channel protein 1 [K05862]
- VDAC2 (105075349): voltage-dependent anion-selective channel protein 2 [K15040]
- VDAC3 (105071214): voltage-dependent anion-selective channel protein 3 [K15041]
- SLC25A6 (105079514): ADP/ATP translocase 3 [K05863]
- SLC25A5 (105062990): ADP/ATP translocase 2 [K05863]
- SLC25A31 (105067103): ADP/ATP translocase 4 [K05863]
- SLC25A4 (105067679): ADP/ATP translocase 1 [K05863]
- PPIF (105075337): peptidyl-prolyl cis-trans isomerase F, mitochondrial [K09565; EC 5.2.1.8]
- CREB1 (105072963): cyclic AMP-responsive element-binding protein 1 isoform X1 [K05870]
- ATF2 (105073454): cyclic AMP-dependent transcription factor ATF-2 [K04450]
- ATF4 (105073101): cyclic AMP-dependent transcription factor ATF-4 [K04374]
- CREB3L1 (105076770): cyclic AMP-responsive element-binding protein 3-like protein 1 [K09048]
- CREB3L3 (105078379): cyclic AMP-responsive element-binding protein 3-like protein 3 [K09048]
- CREB3L4 (105068196): cyclic AMP-responsive element-binding protein 3-like protein 4 isoform X1 [K09048]
- CREB3L2 (105063046): cyclic AMP-responsive element-binding protein 3-like protein 2 [K09048]
- CREB3 (105067333): LOW QUALITY PROTEIN: cyclic AMP-responsive element-binding protein 3 [K09048]
- CREB5 (105082021): cyclic AMP-responsive element-binding protein 5 isoform X1 [K09047]
- ATF6B (105074031): cyclic AMP-dependent transcription factor ATF-6 beta [K09049]
- BAD (105070634): bcl2-associated agonist of cell death isoform X1 [K02158]
- VASP (105062521): vasodilator-stimulated phosphoprotein [K06274]
- RAF1 (105067475): RAF proto-oncogene serine/threonine-protein kinase isoform X1 [K04366; EC 2.7.11.1]
- MAP2K1 (105069422): dual specificity mitogen-activated protein kinase kinase 1 [K04368; EC 2.7.12.2]
- MAP2K2 (105078209): dual specificity mitogen-activated protein kinase kinase 2 [K04369; EC 2.7.12.2]
- MAPK3 (105082839): mitogen-activated protein kinase 3 [K04371; EC 2.7.11.24]
- MAPK1 (105069349): mitogen-activated protein kinase 1 [K04371; EC 2.7.11.24]

[Compounds on the reference map, across all species]
AMP; Hydrogen peroxide; Calcium cation; GMP; Adenosine; Potassium cation; Nitric oxide; 3',5'-Cyclic AMP; 3',5'-Cyclic GMP; D-myo-Inositol 1,4,5-trisphosphate

[Related pathways]
- MAPK signaling pathway; Calcium signaling pathway; PI3K-Akt signaling pathway; Apoptosis; Vascular smooth muscle contraction; Phototransduction
